Organism: Cepphus grylle. Proteins placed by automatic annotation (unreviewed entries).

Member: succinate-semialdehyde dehydrogenase (NAD(+)) (EC 1.2.1.24); succinate-semialdehyde dehydrogenase [NAD(P)(+)] (EC 1.2.1.16). Genes: Aldh5a1 (CEPGRY_R01603, A0A7L3S4F6)
  succinate semialdehyde + NAD(+) + H2O = succinate + NADH + 2 H(+) [RHEA:13217]

Pathway: 4-aminobutanoate degradation (amino-acid degradation) in Cepphus grylle.
